MapMan bin: Vesicle trafficking > retrograde trafficking > vesicle tethering > DSL1 tethering complex > component MIP3
Species: Physcomitrium patens
Database: MapMan bin assignment (MapMan store resource 542)
Identifier: 22.2.3.2.4
Parent bin: Vesicle trafficking > retrograde trafficking > vesicle tethering > DSL1 tethering complex

Genes assigned to this bin (1):
- pp3c9_21860v3.1
